Organism: Vreelandella azerica. Proteins placed by automatic annotation (unreviewed entries).

Sub-pathway: malonyl-CoA from acetyl-CoA
Step 1 of 1: biotin carboxylase (EC 6.3.4.14). Genes: accC (HLB35_03455, A0A7Y3XAC3)
  N(6)-biotinyl-L-lysyl-[protein] + hydrogencarbonate + ATP = N(6)-carboxybiotinyl-L-lysyl-[protein] + ADP + phosphate + H(+) [RHEA:13501]
Step 1 of 1: acetyl-CoA carboxytransferase (EC 2.1.3.15). Genes: accA (HLB35_00680, A0A7Y3TVS1)
  N(6)-carboxybiotinyl-L-lysyl-[protein] + acetyl-CoA = N(6)-biotinyl-L-lysyl-[protein] + malonyl-CoA [RHEA:54728]

Pathway: malonyl-CoA biosynthesis (lipid metabolism) in Vreelandella azerica.
